MapMan bin: Vesicle trafficking > ER export trafficking > vesicle tethering
Species: Allium sativum
Database: MapMan bin assignment (PLAZA 5.0)
Identifier: 22.1.3
Parent bin: Vesicle trafficking > ER export trafficking
Child terms with annotated genes: Vesicle trafficking > ER export trafficking > vesicle tethering > TRAPP-I tethering complex (16)

Vesicle trafficking > ER export trafficking > vesicle tethering > TRAPP-I tethering complex (16):
- Asa0G00676
- Asa1G01485
- Asa2G06620
- Asa2G07030
- Asa4G00230
- Asa4G00408
- Asa4G02308
- Asa4G05923
- Asa5G02235
- Asa5G03706
- Asa5G05041
- Asa5G05719
- Asa6G06771
- Asa7G00324
- Asa7G01321
- Asa7G07526
